IMP biosynthesis via de novo pathway in Hydrogenoanaerobacterium saccharovorans

Class: Purine metabolism. Proteins placed by automatic annotation (unreviewed entries).

Sub-pathway: N(1)-(5-phospho-D-ribosyl)glycinamide from 5-phospho-alpha-D-ribose 1-diphosphate
Step 1 of 2: amidophosphoribosyltransferase (EC 2.4.2.14). Genes: purF (SAMN05216180_1383, A0A1H8AJM9)
  5-phospho-beta-D-ribosylamine + L-glutamate + diphosphate = 5-phospho-alpha-D-ribose 1-diphosphate + L-glutamine + H2O [RHEA:14905]
Step 2 of 2: phosphoribosylamine--glycine ligase (EC 6.3.4.13). Genes: purD (SAMN05216180_1378, A0A1H8ALK9)
  5-phospho-beta-D-ribosylamine + glycine + ATP = N(1)-(5-phospho-beta-D-ribosyl)glycinamide + ADP + phosphate + H(+) [RHEA:17453]

Sub-pathway: N(2)-formyl-N(1)-(5-phospho-D-ribosyl)glycinamide from N(1)-(5-phospho-D-ribosyl)glycinamide (10-formyl THF route)
Step 1 of 1: phosphoribosylglycinamide formyltransferase 1 (EC 2.1.2.2). Genes: purN (SAMN05216180_1381, A0A1H8AJY6)
  N(1)-(5-phospho-beta-D-ribosyl)glycinamide + (6R)-10-formyltetrahydrofolate = N(2)-formyl-N(1)-(5-phospho-beta-D-ribosyl)glycinamide + (6S)-5,6,7,8-tetrahydrofolate + H(+) [RHEA:15053]

Sub-pathway: 5-amino-1-(5-phospho-D-ribosyl)imidazole from N(2)-formyl-N(1)-(5-phospho-D-ribosyl)glycinamide
Step 2 of 2: phosphoribosylformylglycinamidine cyclo-ligase (EC 6.3.3.1). Genes: purM (SAMN05216180_1382, A0A1H8AKD2)
  2-formamido-N(1)-(5-O-phospho-beta-D-ribosyl)acetamidine + ATP = 5-amino-1-(5-phospho-beta-D-ribosyl)imidazole + ADP + phosphate + H(+) [RHEA:23032]

Sub-pathway: 5-amino-1-(5-phospho-D-ribosyl)imidazole-4-carboxylate from 5-amino-1-(5-phospho-D-ribosyl)imidazole (N5-CAIR route)
Step 2 of 2: 5-(carboxyamino)imidazole ribonucleotide mutase (EC 5.4.99.18). Genes: purE (SAMN05216180_1385, A0A1H8ANB4)
  5-carboxyamino-1-(5-phospho-D-ribosyl)imidazole + H(+) = 5-amino-1-(5-phospho-D-ribosyl)imidazole-4-carboxylate [RHEA:13193]

Sub-pathway: 5-amino-1-(5-phospho-D-ribosyl)imidazole-4-carboxamide from 5-amino-1-(5-phospho-D-ribosyl)imidazole-4-carboxylate
Step 1 of 2: phosphoribosylaminoimidazolesuccinocarboxamide synthase (EC 6.3.2.6). Genes: purC (SAMN05216180_1384, A0A1H8AJQ0)
  5-amino-1-(5-phospho-D-ribosyl)imidazole-4-carboxylate + L-aspartate + ATP = (2S)-2-[5-amino-1-(5-phospho-beta-D-ribosyl)imidazole-4-carboxamido]succinate + ADP + phosphate + 2 H(+) [RHEA:22628]
Step 2 of 2: adenylosuccinate lyase (EC 4.3.2.2). Genes: SAMN05216180_0977 (A0A1H8A0I1)
  (2S)-2-[5-amino-1-(5-phospho-beta-D-ribosyl)imidazole-4-carboxamido]succinate = 5-amino-1-(5-phospho-beta-D-ribosyl)imidazole-4-carboxamide + fumarate [RHEA:23920]
  N(6)-(1,2-dicarboxyethyl)-AMP = fumarate + AMP [RHEA:16853]
